Lipopolysaccharide biosynthesis - Halorhodospira halochloris
KEGG pathway hhk00540
Organism: Halorhodospira halochloris (Prokaryotes > Bacteria > other Gammaproteobacteria > Halorhodospira)
Projected from a reference pathway through KEGG orthologs, so not all of it need apply to this organism.
Class: Metabolism > Glycan biosynthesis and metabolism

KDO2-lipid A biosynthesis, Raetz pathway, LpxL-LpxM type (module M00060, partly present):
Step 1: UDP-N-acetyl-alpha-D-glucosamine => UDP-3-O-(3-hydroxytetradecanoyl)-N-acetylglucosamine. (3R)-3-Hydroxytetradecanoyl-[acyl-carrier protein] + UDP-N-acetyl-alpha-D-glucosamine <=> Acyl-carrier protein + UDP-3-O-(3-hydroxytetradecanoyl)-N-acetylglucosamine (R04567, EC 2.3.1.129). Catalysed by UDP-N-acetylglucosamine acyltransferase: lpxA (HH1059_07690).
Step 2: UDP-3-O-(3-hydroxytetradecanoyl)-N-acetylglucosamine => UDP-3-O-(3-hydroxytetradecanoyl)-D-glucosamine. UDP-3-O-(3-hydroxytetradecanoyl)-N-acetylglucosamine + H2O <=> UDP-3-O-(3-hydroxytetradecanoyl)-D-glucosamine + Acetate (R04587, EC 3.5.1.108). Catalysed by UDP-3-O-[3-hydroxymyristoyl] N-acetylglucosamine deacetylase: lpxC (HH1059_18160).
Step 3: UDP-3-O-(3-hydroxytetradecanoyl)-D-glucosamine => UDP-2,3-bis(3-hydroxytetradecanoyl)glucosamine. UDP-3-O-(3-hydroxytetradecanoyl)-D-glucosamine + (3R)-3-Hydroxytetradecanoyl-[acyl-carrier protein] <=> UDP-2,3-bis(3-hydroxytetradecanoyl)glucosamine + Acyl-carrier protein (R04550, EC 2.3.1.191). Catalysed by UDP-3-O-[3-hydroxymyristoyl] glucosamine N-acyltransferase: lpxD (HH1059_01780).
Step 4: UDP-2,3-bis(3-hydroxytetradecanoyl)glucosamine => Lipid X. UDP-2,3-bis(3-hydroxytetradecanoyl)glucosamine + H2O <=> UMP + Lipid X (R04549, EC 3.6.1.54). Catalysed by UDP-2,3-diacylglucosamine hydrolase: lpxH (HH1059_08750).
Step 5: UDP-2,3-bis(3-hydroxytetradecanoyl)glucosamine + Lipid X => Lipid A disaccharide. UDP-2,3-bis(3-hydroxytetradecanoyl)glucosamine + Lipid X <=> UDP + Lipid A disaccharide (R04606, EC 2.4.1.182). Catalysed by lipid-A-disaccharide synthase: lpxB (HH1059_07700).
Step 6: Lipid A disaccharide => 2,3,2'3'-Tetrakis(3-hydroxytetradecanoyl)-D-glucosaminyl-1,6-beta-D-glucosamine 1,4'-bisphosphate. ATP + Lipid A disaccharide <=> ADP + 2,3,2'3'-Tetrakis(3-hydroxytetradecanoyl)-D-glucosaminyl-1,6-beta-D-glucosamine 1,4'-bisphosphate (R04657, EC 2.7.1.130). Catalysed by tetraacyldisaccharide 4'-kinase: lpxK (HH1059_13460).
Step 7: 2,3,2'3'-Tetrakis(3-hydroxytetradecanoyl)-D-glucosaminyl-1,6-beta-D-glucosamine 1,4'-bisphosphate => 3-Deoxy-D-manno-octulosonyl-lipid IV(A). 2,3,2'3'-Tetrakis(3-hydroxytetradecanoyl)-D-glucosaminyl-1,6-beta-D-glucosamine 1,4'-bisphosphate + CMP-3-deoxy-D-manno-octulosonate <=> 3-Deoxy-D-manno-octulosonyl-lipid IV(A) + CMP (R04658, EC 2.4.99.12). Catalysed by 3-deoxy-D-manno-octulosonic-acid transferase: HH1059_10090, kdtA (HH1059_01440).
Step 8: 3-Deoxy-D-manno-octulosonyl-lipid IV(A) => KDO2-lipid IVA. 3-Deoxy-D-manno-octulosonyl-lipid IV(A) + CMP-3-deoxy-D-manno-octulosonate <=> KDO2-lipid IVA + CMP (R05074, EC 2.4.99.13). Catalysed by 3-deoxy-D-manno-octulosonic-acid transferase: HH1059_10090, kdtA.
Step 9: KDO2-lipid IVA => Lauroyl-KDO2-lipid IV(A). Dodecanoyl-[acyl-carrier protein] + KDO2-lipid IVA <=> Lauroyl-KDO2-lipid IV(A) + Acyl-carrier protein (R05146, EC 2.3.1.241). Catalysed by Kdo2-lipid IVA lauroyltransferase/acyltransferase: HH1059_00950, lpxL_1 (HH1059_01180), lpxL_2 (HH1059_01450).
Step 10: Lauroyl-KDO2-lipid IV(A) => KDO2-lipid A. Reaction R05075. No gene is listed for this step.

Further reactions:
  3-Deoxy-D-manno-octulosonyl-lipid IV(A) => 4-O-Phospho-alpha-Kdo-(2->6)-lipid IVA. 3-Deoxy-D-manno-octulosonyl-lipid IV(A) + ATP <=> 4-O-Phospho-alpha-Kdo-(2->6)-lipid IVA + ADP (R09767, EC 2.7.1.166). Catalysed by 3-deoxy-D-manno-octulosonic acid kinase: kdkA (HH1059_01980).
  D-Arabinose 5-phosphate => 3-Deoxy-D-manno-octulosonate 8-phosphate. 3-Deoxy-D-manno-octulosonate 8-phosphate + Orthophosphate <=> Phosphoenolpyruvate + D-Arabinose 5-phosphate + H2O (R03254, EC 2.5.1.55). Catalysed by 2-dehydro-3-deoxyphosphooctonate aldolase (KDO 8-P synthase): kdsA (HH1059_07830).
  3-Deoxy-D-manno-octulosonate 8-phosphate => 3-Deoxy-D-manno-octulosonate. 3-Deoxy-D-manno-octulosonate 8-phosphate + H2O <=> 3-Deoxy-D-manno-octulosonate + Orthophosphate (R03350, EC 3.1.3.45). Catalysed by 3-deoxy-D-manno-octulosonate 8-phosphate phosphatase (KDO 8-P phosphatase): kdsC (HH1059_18540).
  3-Deoxy-D-manno-octulosonate => CMP-3-deoxy-D-manno-octulosonate. CTP + 3-Deoxy-D-manno-octulosonate <=> Diphosphate + CMP-3-deoxy-D-manno-octulosonate (R03351, EC 2.7.7.38). Catalysed by 3-deoxy-manno-octulosonate cytidylyltransferase (CMP-KDO synthetase): kdsB (HH1059_13450).
  Sedoheptulose 7-phosphate <=> D-glycero-beta-D-manno-Heptose 7-phosphate (R05645, EC 5.3.1.28). Catalysed by D-sedoheptulose 7-phosphate isomerase: gmhA (HH1059_18360).
  D-glycero-beta-D-manno-Heptose 7-phosphate => D-glycero-beta-D-manno-Heptose 1,7-bisphosphate. ATP + D-glycero-beta-D-manno-Heptose 7-phosphate <=> ADP + D-glycero-beta-D-manno-Heptose 1,7-bisphosphate (R05646, EC 2.7.1.167). Catalysed by D-beta-D-heptose 7-phosphate kinase / D-beta-D-heptose 1-phosphate adenosyltransferase: hldE (HH1059_01910).
  D-glycero-beta-D-manno-Heptose 1,7-bisphosphate => D-glycero-beta-D-manno-Heptose 1-phosphate. D-glycero-beta-D-manno-Heptose 1,7-bisphosphate + H2O <=> D-glycero-beta-D-manno-Heptose 1-phosphate + Orthophosphate (R05647, EC 3.1.3.82). Catalysed by D-glycero-D-manno-heptose 1,7-bisphosphate phosphatase: gmhB (HH1059_00060).
  D-glycero-beta-D-manno-Heptose 1-phosphate => ADP-D-glycero-beta-D-manno-heptose. ATP + D-glycero-beta-D-manno-Heptose 1-phosphate <=> Diphosphate + ADP-D-glycero-beta-D-manno-heptose (R05644, EC 2.7.7.70). Catalysed by D-beta-D-heptose 7-phosphate kinase / D-beta-D-heptose 1-phosphate adenosyltransferase: hldE.
  Sedoheptulose 7-phosphate <=> D-glycero-alpha-D-manno-Heptose 7-phosphate (R09769, EC 5.3.1.28). Catalysed by D-sedoheptulose 7-phosphate isomerase: gmhA.
  D-glycero-alpha-D-manno-Heptose 1,7-bisphosphate => D-glycero-alpha-D-manno-Heptose 1-phosphate. D-glycero-alpha-D-manno-Heptose 1,7-bisphosphate + H2O <=> D-glycero-alpha-D-manno-Heptose 1-phosphate + Orthophosphate (R09771, EC 3.1.3.83). Catalysed by D-glycero-D-manno-heptose 1,7-bisphosphate phosphatase: gmhB.
  Octadecanoyl-[acyl-carrier protein] + H. pylori KDO2-lipid IVA <=> Stearoyl-KDO2-lipid IVA + Acyl-carrier protein (R12193, EC 2.3.1.-). Catalysed by Kdo2-lipid IVA lauroyltransferase/acyltransferase: HH1059_00950, lpxL_1, lpxL_2.
  D-Arabinose 5-phosphate <=> D-Ribulose 5-phosphate (R01530, EC 5.3.1.13). Catalysed by arabinose-5-phosphate isomerase: kdsD (HH1059_18530).
  3-Deoxy-D-manno-octulosonyl-lipid IV(A) + CMP-3-deoxy-D-manno-octulosonate <=> Di[3-deoxy-D-manno-octulosonyl]-lipid IV(A) + CMP (R06285, EC 2.4.99.13). Catalysed by 3-deoxy-D-manno-octulosonic-acid transferase: HH1059_10090, kdtA.
